A KEGG organism pathway
Organism: Borrelia chilensis (Prokaryotes > Bacteria > Spirochaetota > Borreliella)
The steps and any description are KEGG's general ones. This genome's genes are matched to them by orthology.

[Reactions]
  sn-Glycerol 3-phosphate => 1-Acyl-sn-glycerol 3-phosphate. sn-Glycerol 3-phosphate + Acyl-CoA <=> 1-Acyl-sn-glycerol 3-phosphate + CoA (R00851, EC 2.3.1.15). Catalysed by glycerol-3-phosphate O-acyltransferase: OY14_01610.
  1-Acyl-sn-glycerol 3-phosphate => Phosphatidate. Phosphatidate + CoA <=> 1-Acyl-sn-glycerol 3-phosphate + Acyl-CoA (R02241, EC 2.3.1.51). Catalysed by 1-acyl-sn-glycerol-3-phosphate acyltransferase: OY14_00185.
  Glycerol => sn-Glycerol 3-phosphate. ATP + Glycerol <=> ADP + sn-Glycerol 3-phosphate (R00847, EC 2.7.1.30). Catalysed by glycerol kinase: glpK (OY14_01185).
  1,2-Diacyl-sn-glycerol => 1,2-Diacyl-3-alpha-D-glucosyl-sn-glycerol. UDP-glucose + 1,2-Diacyl-sn-glycerol <=> UDP + 1,2-Diacyl-3-alpha-D-glucosyl-sn-glycerol (R10850, EC 2.4.1.337). Catalysed by 1,2-diacylglycerol 3-alpha-glucosyltransferase: OY14_02245.

Name of this pathway: Glycerolipid metabolism - Borrelia chilensis
KEGG pathway bchi00561
Class: Metabolism > Lipid metabolism
